(R)-pantothenate biosynthesis in Methylobacterium mesophilicum SR1.6/6

Class: Cofactor biosynthesis. Proteins placed by automatic annotation (unreviewed entries).

Sub-pathway: (R)-pantoate from 3-methyl-2-oxobutanoate
Step 1 of 2: 3-methyl-2-oxobutanoate hydroxymethyltransferase (EC 2.1.2.11). Genes: panB (MMSR116_25455, A0A6B9FVD9)
  (6R)-5,10-methylene-5,6,7,8-tetrahydrofolate + 3-methyl-2-oxobutanoate + H2O = 2-dehydropantoate + (6S)-5,6,7,8-tetrahydrofolate [RHEA:11824]
Step 2 of 2: 2-dehydropantoate 2-reductase (EC 1.1.1.169). Genes: panE (MMSR116_07505, A0A6B9FJ20), MMSR116_30405 (A0A6B9FT08)
  (R)-pantoate + NADP(+) = 2-dehydropantoate + NADPH + H(+) [RHEA:16233]

Sub-pathway: (R)-pantothenate from (R)-pantoate and beta-alanine
Step 1 of 1: pantoate--beta-alanine ligase (AMP-forming) (EC 6.3.2.1). Genes: panC (MMSR116_05040, A0A6B9FJI0)
  (R)-pantoate + beta-alanine + ATP = (R)-pantothenate + AMP + diphosphate + H(+) [RHEA:10912]
